Adenosylcobalamin biosynthesis in Niastella populi

Class: Cofactor biosynthesis. Proteins placed by automatic annotation (unreviewed entries).

Sub-pathway: adenosylcobalamin from cob(II)yrinate a,c-diamide
Step 2 of 7: corrinoid adenosyltransferase (EC 2.5.1.17). Genes: A4R26_12000 (A0A1V9GB15)
  2 cob(II)yrinate a,c diamide + reduced [electron-transfer flavoprotein] + 2 ATP = 2 adenosylcob(III)yrinate a,c-diamide + 2 triphosphate + oxidized [electron-transfer flavoprotein] + 3 H(+) [RHEA:11528]
  2 cob(II)alamin + reduced [electron-transfer flavoprotein] + 2 ATP = 2 adenosylcob(III)alamin + 2 triphosphate + oxidized [electron-transfer flavoprotein] + 3 H(+) [RHEA:28671]
Step 5 of 7: adenosylcobinamide-phosphate guanylyltransferase (EC 2.7.7.62); adenosylcobinamide kinase (EC 2.7.1.156). Genes: A4R26_07380 (A0A1V9ELF9)
  adenosylcob(III)inamide phosphate + GTP + H(+) = adenosylcob(III)inamide-GDP + diphosphate [RHEA:22712]
  adenosylcob(III)inamide + GTP = adenosylcob(III)inamide phosphate + GDP + H(+) [RHEA:15765]
  adenosylcob(III)inamide + ATP = adenosylcob(III)inamide phosphate + ADP + H(+) [RHEA:15769]
Step 7 of 7: adenosylcobinamide-GDP ribazoletransferase (EC 2.7.8.26). Genes: cobS (A4R26_07365, A0A1V9EL60)
  alpha-ribazole 5'-phosphate + adenosylcob(III)inamide-GDP = adenosylcob(III)alamin 5'-phosphate + GMP + H(+) [RHEA:23560]
  alpha-ribazole + adenosylcob(III)inamide-GDP = adenosylcob(III)alamin + GMP + H(+) [RHEA:16049]
